Tricarboxylic acid cycle in Pararhodobacter aggregans

Class: Carbohydrate metabolism. Proteins placed by automatic annotation (unreviewed entries).

Sub-pathway: isocitrate from oxaloacetate
Step 1 of 2: citrate synthase (unknown stereospecificity) (EC 2.3.3.16); citrate (Si)-synthase (EC 2.3.3.1). Genes: gltA (DDE23_02775, A0A2T7UX40)
  oxaloacetate + acetyl-CoA + H2O = citrate + CoA + H(+) [RHEA:16845]
Step 1 of 2: citrate synthase (unknown stereospecificity) (EC 2.3.3.16); citrate (Si)-synthase (EC 2.3.3.1); 2-methylcitrate synthase (EC 2.3.3.5). Genes: DDE23_05020 (A0A2T7UV06)
  oxaloacetate + acetyl-CoA + H2O = citrate + CoA + H(+) [RHEA:16845]
  propanoyl-CoA + oxaloacetate + H2O = (2S,3S)-2-methylcitrate + CoA + H(+) [RHEA:23780]
Step 2 of 2: aconitate hydratase (EC 4.2.1.3); 2-methylisocitrate dehydratase (EC 4.2.1.99). Genes: acnA (DDE23_01260, A0A2T7UWW1)
  citrate = D-threo-isocitrate [RHEA:10336]
  (2S,3R)-3-hydroxybutane-1,2,3-tricarboxylate = 2-methyl-cis-aconitate + H2O [RHEA:17941]

Sub-pathway: succinate from succinyl-CoA (ligase route)
Step 1 of 1: succinate--CoA ligase (ADP-forming) (EC 6.2.1.5); succinate--CoA ligase (GDP-forming) (EC 6.2.1.4). Genes: sucD (DDE23_10485, A0A2T7UTA7), sucD (DDE23_00745, A0A2T7UWN1)
  succinate + ATP + CoA = succinyl-CoA + ADP + phosphate [RHEA:17661]
  GTP + succinate + CoA = succinyl-CoA + GDP + phosphate [RHEA:22120]
Step 1 of 1: succinate--CoA ligase (ADP-forming) (EC 6.2.1.5); succinate--CoA ligase (GDP-forming) (EC 6.2.1.4); malate--CoA ligase (EC 6.2.1.9). Genes: sucC (DDE23_10490, A0A2T7USV8), sucC (DDE23_00740, A0A2T7UW40)
  succinate + ATP + CoA = succinyl-CoA + ADP + phosphate [RHEA:17661]
  GTP + succinate + CoA = succinyl-CoA + GDP + phosphate [RHEA:22120]
  (S)-malate + ATP + CoA = (S)-malyl-CoA + ADP + phosphate [RHEA:26193]

Sub-pathway: fumarate from succinate (eukaryal route)
Step 1 of 1: succinate dehydrogenase (EC 1.3.5.1). Genes: DDE23_21265 (A0A2T7ULI0), DDE23_21255 (A0A2T7ULQ0)
  a quinone + succinate = fumarate + a quinol [RHEA:40523]

Sub-pathway: (S)-malate from fumarate
Step 1 of 1: fumarate hydratase (EC 4.2.1.2). Genes: fumC (DDE23_06890, A0A2T7UVG3)
  (S)-malate = fumarate + H2O [RHEA:12460]

Not placed at a step:
Other members. Genes: sdhD (DDE23_21270, A0A2T7ULL0), DDE23_11165 (A0A2T7US28)
